Pathway: Riboflavin metabolism - Pseudomonas versuta
KEGG pathway ppsy00740
Organism: Pseudomonas versuta (Prokaryotes > Bacteria > other Gammaproteobacteria > Pseudomonas)
Genes are placed on KEGG's reference pathway by orthology. The organism may not use every step.
Class: Metabolism > Metabolism of cofactors and vitamins

## Riboflavin biosynthesis, plants and bacteria, GTP => riboflavin/FMN/FAD (module M00125, complete in this genome)
1. GTP => 2,5-Diamino-6-(5-phospho-D-ribosylamino)pyrimidin-4(3H)-one. GTP + 4 H2O <=> Formate + 2,5-Diamino-6-(5-phospho-D-ribosylamino)pyrimidin-4(3H)-one + 2 Orthophosphate (R00425, EC 3.5.4.25). Catalysed by GTP cyclohydrolase II: AOC04_22915; 3,4-dihydroxy 2-butanone 4-phosphate synthase / GTP cyclohydrolase II: AOC04_22895.
2. 2,5-Diamino-6-(5-phospho-D-ribosylamino)pyrimidin-4(3H)-one => 5-Amino-6-(5'-phosphoribosylamino)uracil. 2,5-Diamino-6-(5-phospho-D-ribosylamino)pyrimidin-4(3H)-one + H2O <=> 5-Amino-6-(5'-phosphoribosylamino)uracil + Ammonia (R03459, EC 3.5.4.26). Catalysed by diaminohydroxyphosphoribosylaminopyrimidine deaminase / 5-amino-6-(5-phosphoribosylamino)uracil reductase: AOC04_22885.
3. 5-Amino-6-(5'-phosphoribosylamino)uracil => 5-Amino-6-(5'-phospho-D-ribitylamino)uracil. 5-Amino-6-(5'-phospho-D-ribitylamino)uracil + NADP+ <=> 5-Amino-6-(5'-phosphoribosylamino)uracil + NADPH + H+ (R03458, EC 1.1.1.193). Catalysed by diaminohydroxyphosphoribosylaminopyrimidine deaminase / 5-amino-6-(5-phosphoribosylamino)uracil reductase: AOC04_22885.
4. 5-Amino-6-(5'-phospho-D-ribitylamino)uracil => 5-Amino-6-(1-D-ribitylamino)uracil. 5-Amino-6-(5'-phospho-D-ribitylamino)uracil + H2O <=> 5-Amino-6-(1-D-ribitylamino)uracil + Orthophosphate (R07280, EC 3.1.3.104). Catalysed by FMN hydrolase / 5-amino-6-(5-phospho-D-ribitylamino)uracil phosphatase: AOC04_20500.
5. New starting compound: D-Ribulose 5-phosphate => L-3,4-Dihydroxybutan-2-one 4-phosphate. D-Ribulose 5-phosphate <=> L-3,4-Dihydroxybutan-2-one 4-phosphate + Formate (R07281, EC 4.1.99.12). Catalysed by 3,4-dihydroxy 2-butanone 4-phosphate synthase / GTP cyclohydrolase II: AOC04_22895.
6. 5-Amino-6-(1-D-ribitylamino)uracil + L-3,4-Dihydroxybutan-2-one 4-phosphate => 6,7-Dimethyl-8-(D-ribityl)lumazine. 5-Amino-6-(1-D-ribitylamino)uracil + L-3,4-Dihydroxybutan-2-one 4-phosphate <=> 6,7-Dimethyl-8-(D-ribityl)lumazine + 2 H2O + Orthophosphate (R04457, EC 2.5.1.78). Catalysed by 6,7-dimethyl-8-ribityllumazine synthase: AOC04_14440, ribH (AOC04_22900).
7. 6,7-Dimethyl-8-(D-ribityl)lumazine => Riboflavin. 2 6,7-Dimethyl-8-(D-ribityl)lumazine <=> Riboflavin + 5-Amino-6-(1-D-ribitylamino)uracil (R00066, EC 2.5.1.9). Catalysed by riboflavin synthase: AOC04_22890.
8. Riboflavin => FMN. ATP + Riboflavin <=> ADP + FMN (R00549, EC 2.7.1.26). Catalysed by riboflavin kinase / FMN adenylyltransferase: AOC04_00425.
9. FMN => FAD. ATP + FMN <=> Diphosphate + FAD (R00161, EC 2.7.7.2). Catalysed by riboflavin kinase / FMN adenylyltransferase: AOC04_00425.

## Further reactions
  FMN => Riboflavin. FMN + H2O <=> Riboflavin + Orthophosphate (R00548, EC 3.1.3.102, 3.1.3.2). Catalysed by 4-phytase / acid phosphatase: AOC04_14235, AOC04_14240; FMN hydrolase / 5-amino-6-(5-phospho-D-ribitylamino)uracil phosphatase: AOC04_20500.
  Reduced FMN => Dimethylbenzimidazole. Reduced FMN + Oxygen <=> Dimethylbenzimidazole + D-Erythrose 4-phosphate + H2O (R09083, EC 1.13.11.79). Catalysed by 5,6-dimethylbenzimidazole synthase: AOC04_02665.
  Dimethylallyl phosphate + Reduced FMN => Prenylated FMNH2. Dimethylallyl phosphate + Reduced FMN <=> Prenylated FMNH2 + Orthophosphate (R11225, EC 2.5.1.129). Catalysed by flavin prenyltransferase: AOC04_23065.
  FMN => Reduced FMN. Reduced FMN + NADP+ <=> FMN + NADPH + H+ (R05706, EC 1.5.1.38). Catalysed by FMN reductase: AOC04_06770, AOC04_21245.
  Dimethylallyl diphosphate => Dimethylallyl phosphate. Dimethylallyl diphosphate + H2O <=> Dimethylallyl phosphate + Orthophosphate (R12896, EC 3.6.1.-). Catalysed by ADP-ribose diphosphatase: nudF (AOC04_18220).

## Modules complete in this genome
  Riboflavin biosynthesis, plants and bacteria, GTP => riboflavin/FMN/FAD (M00125)
